# RNA processing > pre-mRNA splicing > spliceosome-associated non-snRNP MOS4-associated complex (MAC) > associated components > component Bud31

Organism: Gossypium hirsutum
Source: MapMan bin assignment (PLAZA 5.0)

Genes assigned to this bin (2):
- Gohir.D08G184000
- Gohir.A08G165300

Identifier: 16.2.5.2.9
Parent bin: RNA processing > pre-mRNA splicing > spliceosome-associated non-snRNP MOS4-associated complex (MAC) > associated components
